Galactose metabolism in Aminipila butyrica

Class: Carbohydrate metabolism. Proteins placed by automatic annotation (unreviewed entries).

Member: UDP-glucose 4-epimerase (EC 5.1.3.2). Genes: galE (Ami103574_02105, A0A858BVS3), galE (Ami103574_07190, A0A858BYG5)
  UDP-alpha-D-glucose = UDP-alpha-D-galactose [RHEA:22168]
